Virion - Human immunodeficiency virus - Sarcophilus harrisii (Tasmanian devil)
KEGG pathway shr03260
Organism: Sarcophilus harrisii (Tasmanian devil) (Eukaryotes > Animals > Mammals > other Metatheria)
The steps and any description are KEGG's general ones. This genome's genes are matched to them by orthology.
Class: Genetic Information Processing > Information processing in viruses

[Genes]
* CD4 (100923185): T-cell surface glycoprotein CD4 precursor [K06454]
* 100913351: C-C chemokine receptor type 5 [K04180]
* 100913616: C-C chemokine receptor type 5-like [K04180]
* CXCR4 (100934336): C-X-C chemokine receptor type 4 isoform X1 [K04189]
* CD209 (100927143): CD209 antigen [K06563]
